Purine nucleoside salvage in Centropus bengalensis

Class: Purine metabolism. Proteins placed by automatic annotation (unreviewed entries).

Member: purine-nucleoside phosphorylase (EC 2.4.2.1). Genes: Pnp (CENBEN_R09597, A0A852LXZ2)
  guanosine + phosphate = alpha-D-ribose 1-phosphate + guanine [RHEA:13233]
  inosine + phosphate = alpha-D-ribose 1-phosphate + hypoxanthine [RHEA:27646]
  2'-deoxyinosine + phosphate = 2-deoxy-alpha-D-ribose 1-phosphate + hypoxanthine [RHEA:27750]
  2'-deoxyguanosine + phosphate = 2-deoxy-alpha-D-ribose 1-phosphate + guanine [RHEA:27738]
